Organism: Rhizobium metallidurans. Proteins placed by automatic annotation (unreviewed entries).

Sub-pathway: formate from formaldehyde (glutathione route)
Step 1 of 3: S-(hydroxymethyl)glutathione synthase (EC 4.4.1.22). Genes: gfa (GGQ67_004306, A0A7W6CWZ9)
  S-(hydroxymethyl)glutathione = glutathione + formaldehyde [RHEA:22488]

Pathway: formaldehyde degradation (one-carbon metabolism) in Rhizobium metallidurans.
